One subsystem of EMBL GEMs Oceanibulbus indolifex HEL 45, a genome-scale metabolic model of Oceanibulbus indolifex HEL 45: 8 reactions and 5 genes.
The model file names no subsystems; reactions are grouped by the subsystem or pathway that their identifiers have in BiGG, VMH, KEGG or MetaCyc, so a group may be only a fragment of its pathway.

1. Aldehyde dehydrogenase  propanal  NAD
   H2O + NAD+ + Propanal => 2 H+ + NADH + Propionate (n-C3:0)  (cytosol)
   Genes: WP_007118772.1

2. Aldehyde dehydrogenase  aminoacetaldehyde  NAD
   H2O + NAD+ + Aminoacetaldehyde => Glycine + H+ + NADH  (cytosol)
   Genes: WP_007118772.1

3. FORAMD, EC 3.5.1.49
   H2O + Formamide => Formate + Ammonium  (cytosol)
   Genes: WP_007118497.1 or WP_007120338.1

4. Galactarate dehydratase, EC 4.2.1.42
   D Galactarate => H2O + 5 Dehydro 4 deoxy D glucarate  (cytosol)
   Genes: WP_007121109.1

5. 5 dehydro 4 deoxyglucarate aldolase, EC 4.1.2.20
   5 Dehydro 4 deoxy D glucarate => Pyruvate + 2 Hydroxy 3 oxopropanoate  (cytosol)

6. 2 hydroxy 3 oxopropionate reductase  NAD, EC 1.1.1, 1.1.1.60
   (R)-Glycerate + NAD+ <=> H+ + NADH + 2 Hydroxy 3 oxopropanoate  (cytosol)
   Genes: WP_007119535.1

7. Inositol catabolic reactions  lumped
   ATP + 2-Inosose => ADP + Dihydroxyacetone phosphate + 2 H+ + Malonate semialdehyde  (cytosol)

8. Methyl cis aconitase
   2-Methylcitrate <=> Methylisocitrate  (cytosol)

Subsystem: Carbohydrates and related molecules